Selenocysteinyl-tRNA(Sec) biosynthesis in Halalkalibacter okhensis

Class: Aminoacyl-tRNA biosynthesis. Proteins placed by automatic annotation (unreviewed entries).

Sub-pathway: L-seryl-tRNA(Sec) from L-serine and tRNA(Sec)
Step 1 of 1: serine--tRNA ligase (EC 6.1.1.11). Genes: serS (LQ50_25450, A0A0B0I5R3)
  tRNA(Sec) + L-serine + ATP = L-seryl-tRNA(Sec) + AMP + diphosphate + H(+) [RHEA:42580]
  tRNA(Ser) + L-serine + ATP = L-seryl-tRNA(Ser) + AMP + diphosphate + H(+) [RHEA:12292]

Sub-pathway: selenocysteinyl-tRNA(Sec) from L-seryl-tRNA(Sec) (bacterial route)
Step 1 of 1: L-seryl-tRNA(Sec) selenium transferase (EC 2.9.1.1). Genes: selA (LQ50_09535, A0A0B0IGS0)
  L-seryl-tRNA(Sec) + selenophosphate + H(+) = L-selenocysteinyl-tRNA(Sec) + phosphate [RHEA:22728]
